Organism: Oryza brachyantha
Source: MapMan bin assignment (PLAZA 5.0)

Genes assigned to this bin (1):
- OB03G35370

MapMan bin: Protein biosynthesis > translation elongation > eEF2 mRNA-translocation factor activity > regulatory eEF2 diphthamide-modification > diphthamide biosynthesis chaperone (DPH3)
Identifier: 17.5.2.2.3
Parent bin: Protein biosynthesis > translation elongation > eEF2 mRNA-translocation factor activity > regulatory eEF2 diphthamide-modification
